A KEGG organism pathway
Organism: Agrilactobacillus fermenti (Prokaryotes > Bacteria > Bacilli > Agrilactobacillus)
Derived from the reference map by orthology, which does not show that the pathway is active here.
Only part of this genome's gene assignments is listed here.

Reactions:
Deamino-NAD+ => NAD+. ATP + Deamino-NAD+ + Ammonia <=> AMP + Diphosphate + NAD+ (R00189, EC 6.3.1.5). Catalysed by NAD+ synthase: nadE (ACNAN0_10965).
Nicotinate D-ribonucleoside <=> Nicotinate. Nicotinate D-ribonucleoside + Orthophosphate <=> Nicotinate + alpha-D-Ribose 1-phosphate + H+ (R02295, EC 2.4.2.1). Catalysed by purine-nucleoside phosphorylase: deoD (ACNAN0_10405).
Nicotinamide-beta-riboside <=> Nicotinamide. Nicotinamide-beta-riboside + Orthophosphate <=> Nicotinamide + alpha-D-Ribose 1-phosphate (R02294, EC 2.4.2.1). Catalysed by purine-nucleoside phosphorylase: deoD.

The pathway described above: Nicotinate and nicotinamide metabolism - Agrilactobacillus fermenti
KEGG pathway afk00760
Class: Metabolism > Metabolism of cofactors and vitamins
